Organism: Salinibacter ruber DSM 13855. Proteins placed by automatic annotation (unreviewed entries).

Sub-pathway: adenosylcobalamin from cob(II)yrinate a,c-diamide
Step 2 of 7: corrinoid adenosyltransferase (EC 2.5.1.17). Genes: SRU_1294 (Q2S313)
  2 cob(II)alamin + reduced [electron-transfer flavoprotein] + 2 ATP = 2 adenosylcob(III)alamin + 2 triphosphate + oxidized [electron-transfer flavoprotein] + 3 H(+) [RHEA:28671]
  2 cob(II)yrinate a,c diamide + reduced [electron-transfer flavoprotein] + 2 ATP = 2 adenosylcob(III)yrinate a,c-diamide + 2 triphosphate + oxidized [electron-transfer flavoprotein] + 3 H(+) [RHEA:11528]

Pathway: adenosylcobalamin biosynthesis (cofactor biosynthesis) in Salinibacter ruber DSM 13855.
